L-phenylalanine biosynthesis in Oscillochloris trichoides DG-6

Class: Amino-acid biosynthesis. Proteins placed by automatic annotation (unreviewed entries).

Sub-pathway: phenylpyruvate from prephenate
Step 1 of 1: prephenate dehydratase (EC 4.2.1.51). Genes: pheA (OSCT_0355, E1IAK4)
  prephenate + H(+) = 3-phenylpyruvate + CO2 + H2O [RHEA:21648]
